DNA replication in Tsukamurella asaccharolytica

Class: Genetic information processing. Proteins placed by automatic annotation (unreviewed entries).

Member: ribonucleoside-diphosphate reductase (EC 1.17.4.1). Genes: nrdF (FK529_09445, A0A5C5RAB9), nrdE (FK529_09425, A0A5C5RBA4)
  a 2'-deoxyribonucleoside 5'-diphosphate + [thioredoxin]-disulfide + H2O = a ribonucleoside 5'-diphosphate + [thioredoxin]-dithiol [RHEA:23252]
